A KEGG organism pathway
Organism: Sulfobacillus acidophilus TPY (Prokaryotes > Bacteria > Clostridia > Sulfobacillus)
Derived from the reference map by orthology, which does not show that the pathway is active here.

## Reaction sequence 1 (genes listed for only part of it)
1) Acetyl-CoA => Pyruvate. 2 Reduced ferredoxin + Acetyl-CoA + CO2 + 2 H+ <=> 2 Oxidized ferredoxin + Pyruvate + CoA (R01196, EC 1.2.7.11). Catalysed by 2-oxoglutarate/2-oxoacid ferredoxin oxidoreductase subunit alpha: korA (TPY_2428); 2-oxoglutarate/2-oxoacid ferredoxin oxidoreductase subunit beta: korB (TPY_2429).
2) Pyruvate => Phosphoenolpyruvate. ATP + Pyruvate + Orthophosphate <=> AMP + Phosphoenolpyruvate + Diphosphate (R00206, EC 2.7.9.1). Catalysed by pyruvate, orthophosphate dikinase: ppdK (TPY_0724).
3) Phosphoenolpyruvate => Oxaloacetate. Orthophosphate + Oxaloacetate <=> H2O + Phosphoenolpyruvate + CO2 (R00345, EC 4.1.1.31). Catalysed by phosphoenolpyruvate carboxylase: ppc (TPY_0786).
4) Oxaloacetate => (S)-Malate. (S)-Malate + NAD+ <=> Oxaloacetate + NADH + H+ (R00342, EC 1.1.1.37). Catalysed by malate dehydrogenase: mdh (TPY_3585).
5) (S)-Malate <=> Fumarate. (S)-Malate <=> Fumarate + H2O (R01082, EC 4.2.1.2). Catalysed by fumarate hydratase, class II: fumC (TPY_0835).
6) Fumarate <=> Succinate. Quinone + Succinate <=> Hydroquinone + Fumarate (R02164, EC 1.3.5.1). Catalysed by succinate dehydrogenase flavoprotein subunit: sdhA (TPY_3362); succinate dehydrogenase iron-sulfur subunit: sdhB (TPY_3361).
7) Succinate => Succinyl-CoA. ATP + Succinate + CoA <=> ADP + Orthophosphate + Succinyl-CoA (R00405, EC 6.2.1.5). Catalysed by succinyl-CoA synthetase alpha subunit: sucD (TPY_3582); succinyl-CoA synthetase beta subunit: sucC (TPY_3583).
8) Succinyl-CoA => 2-Oxoglutarate. 2 Reduced ferredoxin + Succinyl-CoA + CO2 + 2 H+ <=> 2 Oxidized ferredoxin + 2-Oxoglutarate + CoA (R01197, EC 1.2.7.11, 1.2.7.3). Catalysed by 2-oxoglutarate/2-oxoacid ferredoxin oxidoreductase subunit alpha: korA; 2-oxoglutarate/2-oxoacid ferredoxin oxidoreductase subunit beta: korB.
9) 2-Oxoglutarate => Isocitrate. Isocitrate + NADP+ <=> 2-Oxoglutarate + CO2 + NADPH + H+ (R00267, EC 1.1.1.42). Catalysed by isocitrate dehydrogenase: icd (TPY_3586).
10) Isocitrate => cis-Aconitate. Isocitrate <=> cis-Aconitate + H2O (R01900, EC 4.2.1.3). Catalysed by aconitate hydratase A / 2-methylisocitrate dehydratase: acnA (TPY_1801).
11) cis-Aconitate => Citrate. Citrate <=> cis-Aconitate + H2O (R01325, EC 4.2.1.3). Catalysed by aconitate hydratase A / 2-methylisocitrate dehydratase: acnA.
12) Citrate => (3S)-Citryl-CoA. Reaction R01322. No gene is listed for this step.
13) (3S)-Citryl-CoA => Oxaloacetate + Acetyl-CoA. Reaction R00354. No gene is listed for this step.

## Further reactions
Acetyl-CoA => Malonyl-CoA. ATP + Acetyl-CoA + HCO3- <=> ADP + Orthophosphate + Malonyl-CoA (R00742, EC 6.4.1.2). Catalysed by acetyl-CoA carboxylase, biotin carboxylase subunit: accC (TPY_3297); acetyl-CoA carboxylase biotin carboxyl carrier protein: oadA (TPY_2613).
(S)-Methylmalonyl-CoA => (R)-Methylmalonyl-CoA. (R)-Methylmalonyl-CoA <=> (S)-Methylmalonyl-CoA (R02765, EC 5.1.99.1). Catalysed by methylmalonyl-CoA/ethylmalonyl-CoA epimerase: TPY_3502.
(R)-Methylmalonyl-CoA <=> Succinyl-CoA (R00833, EC 5.4.99.2). Catalysed by methylmalonyl-CoA mutase, N-terminal domain: TPY_1074, mcmA1 (TPY_3503); methylmalonyl-CoA mutase, C-terminal domain: mcmA2 (TPY_3394).
Acetoacetyl-CoA => Acetyl-CoA. 2 Acetyl-CoA <=> CoA + Acetoacetyl-CoA (R00238, EC 2.3.1.9). Catalysed by acetyl-CoA C-acetyltransferase: atoB (TPY_0957), atoB (TPY_1835).
Formate + Tetrahydrofolate => 10-Formyltetrahydrofolate. Tetrahydrofolate + Formate + ATP <=> ADP + Orthophosphate + 10-Formyltetrahydrofolate (R00943, EC 6.3.4.3). Catalysed by formate--tetrahydrofolate ligase: fhs (TPY_1732).
10-Formyltetrahydrofolate => 5,10-Methenyltetrahydrofolate. 5,10-Methenyltetrahydrofolate + H2O <=> 10-Formyltetrahydrofolate + H+ (R01655, EC 3.5.4.9). Catalysed by methylenetetrahydrofolate dehydrogenase (NADP+) / methenyltetrahydrofolate cyclohydrolase: folD (TPY_3293).
5,10-Methenyltetrahydrofolate => 5,10-Methylenetetrahydrofolate. 5,10-Methylenetetrahydrofolate + NADP+ <=> 5,10-Methenyltetrahydrofolate + NADPH (R01220, EC 1.5.1.5). Catalysed by methylenetetrahydrofolate dehydrogenase (NADP+) / methenyltetrahydrofolate cyclohydrolase: folD.
Acetate => Acetyl-CoA. ATP + Acetate + CoA <=> AMP + Diphosphate + Acetyl-CoA (R00235, EC 6.2.1.1). Catalysed by acetyl-CoA synthetase: acs (TPY_0696), acs (TPY_2006), acs (TPY_2520), acs (TPY_2997), acs (TPY_3596), acs (TPY_3682).

This pathway is Carbon fixation pathways in prokaryotes - Sulfobacillus acidophilus TPY.
KEGG pathway say00720
Class: Metabolism > Energy metabolism

Carbon fixation is an important pathway for autotrophs living in various environments. Plants and cyanobacteria fix CO2 as organic compounds using solar energy mainly by the reductive pentose phosphate cycle (also called Calvin cycle, Calvin-Benson cycle, or Calvin-Benson-Bassham cycle). There are, at least, five additional carbon fixation pathways known to exist in autotrophic bacteria and archaea, which differ in reducing compounds, energy source, and oxygen sensitivity of enzymes. (i) The reductive citric acid cycle (Arnon-Buchanan cycle) is found in microaerophiles and anaerobes, such as green sulfur bacteria. In one complete turn of this cycle, four molecules of CO2 are fixed by the enzymes that are sensitive to oxygen, resulting in the production of one molecule of oxaloacetate, which is itself an intermediate of the cycle. (ii) The reductive acetyl-CoA pathway (Wood-Ljungdahl pathway) is found in strictly anaerobic bacteria and archaea (Proteobacteria, Planctomycetes, Spirochaetes, and Euryarchaeota), some of which are methane-forming. A bifunctional enzyme, carbon monoxide dehydrogenase/acetyl-CoA synthase, catalyzes the reactions from CO2 to CO and from CO2 to a methyl group, and then to generate acetyl-CoA. (iii) The 3-hydroxypropionate bicycle is found in some green non-sulphur bacteria of the family Chloroflexaceae. In one complete turn of this bicycle, three molecules of bicarbonate are converted into one molecule of pyruvate. In addition, this bicycle provides the secondary benefit of useful intermediates for biosynthesis: acetyl-CoA, glyoxylate, and succinyl-CoA. (iv) The hydroxypropionate-hydroxybutyrate cycle is found in aerobic Crenarchaeota, Acidianus, Metallosphaera, and Sulfolobales. Some of the intermediates and the carboxylation reactions are the same as in the 3-hydroxypropionate bicycle. One complete turn of this cycle generates two molecules of acetyl-CoA, one of which is reutilized in the the cycle and the other is removed for cell material biosynthesis. (v) The dicarboxylate-hydroxybutyrate cycle was named after its intermediates: succinate (a kind of dicarboxylate) and hydroxybutyrate. This cycle has been found only in Ignicoccus hospitals, a strictly anaerobic hyperthermophilic archaea. Recent genome study suggests that this cycle may exist in Desulfurococcales (to which Ignicoccus belongs) and Thermoproteales (a taxon close to the origin of archaea). The first half of the cycle, from acetyl-CoA to succinate-CoA, corresponds to the reductive citric acid cycle and the latter half of the cycle, from succinate-CoA to two molecules of acetyl-CoA, corresponds to the hydroxypropionate-hydroxybutyrate cycle.
